Organism: Agrobacterium tomkonis CFBP 6623. Proteins placed by automatic annotation (unreviewed entries).

Member: anhydro-N-acetylmuramic acid kinase (EC 2.7.1.170). Genes: anmK (AGR3A_Cc180058, A0A1S7P043)
  1,6-anhydro-N-acetyl-beta-muramate + ATP + H2O = N-acetyl-D-muramate 6-phosphate + ADP + H(+) [RHEA:24952]

Pathway: 1,6-anhydro-N-acetylmuramate degradation (amino-sugar metabolism) in Agrobacterium tomkonis CFBP 6623.
